Adenosylcobalamin biosynthesis in Flavobacterium defluvii

Class: Cofactor biosynthesis. Proteins placed by automatic annotation (unreviewed entries).

Sub-pathway: adenosylcobalamin from cob(II)yrinate a,c-diamide
Step 2 of 7: corrinoid adenosyltransferase (EC 2.5.1.17). Genes: SAMN05443663_10778 (A0A1M5SCI6)
  2 cob(II)alamin + reduced [electron-transfer flavoprotein] + 2 ATP = 2 adenosylcob(III)alamin + 2 triphosphate + oxidized [electron-transfer flavoprotein] + 3 H(+) [RHEA:28671]
  2 cob(II)yrinate a,c diamide + reduced [electron-transfer flavoprotein] + 2 ATP = 2 adenosylcob(III)yrinate a,c-diamide + 2 triphosphate + oxidized [electron-transfer flavoprotein] + 3 H(+) [RHEA:11528]
Step 5 of 7: adenosylcobinamide-phosphate guanylyltransferase (EC 2.7.7.62); adenosylcobinamide kinase (EC 2.7.1.156). Genes: SAMN05443663_10468 (A0A1M5N2I4)
  adenosylcob(III)inamide phosphate + GTP + H(+) = adenosylcob(III)inamide-GDP + diphosphate [RHEA:22712]
  adenosylcob(III)inamide + ATP = adenosylcob(III)inamide phosphate + ADP + H(+) [RHEA:15769]
  adenosylcob(III)inamide + GTP = adenosylcob(III)inamide phosphate + GDP + H(+) [RHEA:15765]
Step 7 of 7: adenosylcobinamide-GDP ribazoletransferase (EC 2.7.8.26). Genes: cobS (SAMN05443663_10471, A0A1M5N2Y7)
  alpha-ribazole + adenosylcob(III)inamide-GDP = adenosylcob(III)alamin + GMP + H(+) [RHEA:16049]
  alpha-ribazole 5'-phosphate + adenosylcob(III)inamide-GDP = adenosylcob(III)alamin 5'-phosphate + GMP + H(+) [RHEA:23560]
